Organism: Lachancea fermentati. Proteins placed by automatic annotation (unreviewed entries).

Other members. Genes: LAFE_0B00408G (A0A1G4M771), LAFE_0B00386G (A0A1G4M7L5), LAFE_0G05204G (A0A1G4MHI7)

Pathway: biotin biosynthesis (cofactor biosynthesis) in Lachancea fermentati.
